Organism: Thermomonas carbonis. Proteins placed by automatic annotation (unreviewed entries).

Other members. Genes: lspA (H9L16_15630, A0A7G9SQA3)

Pathway: lipoprotein biosynthesis (signal peptide cleavage) (protein modification) in Thermomonas carbonis.
